Organism: Hordeum vulgare
Source: MapMan bin assignment (PLAZA 5.0)

Genes assigned to this bin (2):
- Horvu_MOREX_3H01G110600
- Horvu_MOREX_3H01G098200

MapMan bin: Cell cycle organisation > mitosis and meiosis > meiotic recombination > DNA strand exchange > DMC1-recruitment protein (BRCA2)
Identifier: 13.3.5.4.2
Parent bin: Cell cycle organisation > mitosis and meiosis > meiotic recombination > DNA strand exchange
